Riboflavin biosynthesis in Rhizobium altiplani

Class: Cofactor biosynthesis. Proteins placed by automatic annotation (unreviewed entries).

Sub-pathway: 2-hydroxy-3-oxobutyl phosphate from D-ribulose 5-phosphate
Step 1 of 1: 3,4-dihydroxy-2-butanone-4-phosphate synthase (EC 4.1.99.12). Genes: ribB (AS026_04475, A0A125Q809)
  D-ribulose 5-phosphate = (2S)-2-hydroxy-3-oxobutyl phosphate + formate + H(+) [RHEA:18457]

Sub-pathway: 5-amino-6-(D-ribitylamino)uracil from GTP
Step 2 of 4: diaminohydroxyphosphoribosylaminopyrimidine deaminase (EC 3.5.4.26); 5-amino-6-(5-phosphoribosylamino)uracil reductase (EC 1.1.1.193). Genes: AS026_28885 (A0A109K295)
  2,5-diamino-6-hydroxy-4-(5-phosphoribosylamino)-pyrimidine + H2O + H(+) = 5-amino-6-(5-phospho-D-ribosylamino)uracil + NH4(+) [RHEA:21868]
  5-amino-6-(5-phospho-D-ribitylamino)uracil + NADP(+) = 5-amino-6-(5-phospho-D-ribosylamino)uracil + NADPH + H(+) [RHEA:17845]

Sub-pathway: riboflavin from 2-hydroxy-3-oxobutyl phosphate and 5-amino-6-(D-ribitylamino)uracil
Step 1 of 2: 6,7-dimethyl-8-ribityllumazine synthase (EC 2.5.1.78). Genes: ribH (AS026_28860, A0A109K2B3)
  (2S)-2-hydroxy-3-oxobutyl phosphate + 5-amino-6-(D-ribitylamino)uracil = 6,7-dimethyl-8-(1-D-ribityl)lumazine + phosphate + 2 H2O + H(+) [RHEA:26152]
